Root structure development

Organism: Lactuca sativa
Source: Plant Reactome R-LSA-9640032; GO: root development (GO:0048364)

Inferred computationally, by protein orthology, from the curated rice pathway; names of forms and residue numbers follow that pathway's proteins.

Part of: Vegetative structure development
Child pathways:
- Development of root hair
- Primary root development
- Crown root development
- Lateral root development
- Root elongation

Participating genes (sub-pathways included) (62): gene-LSAT_0X14480, gene-LSAT_0X45201, gene-LSAT_1X12360, gene-LSAT_1X128740, gene-LSAT_1X37181, gene-LSAT_1X39620, gene-LSAT_1X39740, gene-LSAT_1X74260, gene-LSAT_1X75460, gene-LSAT_1X76521, gene-LSAT_2X121301, gene-LSAT_2X126141, gene-LSAT_2X34681, gene-LSAT_3X107981, gene-LSAT_3X115281, gene-LSAT_3X11900, gene-LSAT_3X125741, gene-LSAT_3X25320, gene-LSAT_3X29780, gene-LSAT_3X4521, gene-LSAT_3X45700, gene-LSAT_3X92480, gene-LSAT_4X139440, gene-LSAT_4X144441, gene-LSAT_4X168581, gene-LSAT_4X51680, gene-LSAT_4X59561, gene-LSAT_4X89300, gene-LSAT_4X94741, gene-LSAT_4X98481, gene-LSAT_5X119440, gene-LSAT_5X135600, gene-LSAT_5X137560, gene-LSAT_5X175300, gene-LSAT_5X176380, gene-LSAT_5X188920, gene-LSAT_5X53121, gene-LSAT_5X66981, gene-LSAT_6X78860, gene-LSAT_6X78920, gene-LSAT_6X78980, gene-LSAT_6X8220, gene-LSAT_6X84121, gene-LSAT_6X9480, gene-LSAT_7X22140, gene-LSAT_7X37701, gene-LSAT_7X60561, gene-LSAT_7X87581, gene-LSAT_7X90441, gene-LSAT_8X54220, gene-LSAT_8X76441, gene-LSAT_8X76500, gene-LSAT_8X76860, gene-LSAT_9X10001, gene-LSAT_9X108181, gene-LSAT_9X108920, gene-LSAT_9X17041, gene-LSAT_9X20480, gene-LSAT_9X30600, gene-LSAT_9X46201, gene-LSAT_9X4820, gene-LSAT_9X63301